Glycerophospholipid metabolism in Halomonas gudaonensis CGMCC 1 6133 (part 1 of 2)
Subsystem of EMBL GEMs Halomonas gudaonensis CGMCC 1 6133, a genome-scale metabolic model of Halomonas gudaonensis CGMCC 1 6133. It holds 177 reactions and 24 genes.
The model file names no subsystems; reactions are grouped by the subsystem or pathway that their identifiers have in BiGG, VMH, KEGG or MetaCyc, so a group may be only a fragment of its pathway.

1. Acyl-(acyl carrier protein):phosphate acyltransferase (C12:0) (ACPPAT120)
   Dodecanoyl-ACP (n-C12:0ACP) + H+ + Phosphate => Acyl carrier protein + Dodecanoly-phosphate (n-C12:0)  (cytosol)
   Genes: WP_089682312.1 or (WP_016854353.1 and WP_089682312.1)

2. Acyl-phosphate:glycerol-3-phosphate acyltransferase (C12:0) (APG3PAT120)
   Dodecanoly-phosphate (n-C12:0) + Glycerol 3-phosphate => 1-dodecanoyl-sn-glycerol 3-phosphate + H+ + Phosphate  (cytosol)
   Genes: WP_089685153.1

3. 1-tetradecanoyl-sn-glycerol 3-phosphate O-acyltransferase (n-C12:0) (AGPAT120), EC 2.3.1.51
   1-dodecanoyl-sn-glycerol 3-phosphate + Dodecanoyl-ACP (n-C12:0ACP) => Acyl carrier protein + 1,2-didodecanoyl-sn-glycerol 3-phosphate  (cytosol)
   Genes: WP_089688495.1

4. CDP-diacylglycerol synthetase (n-C12:0) (DASYN120), EC 2.7.7.41
   CTP + H+ + 1,2-didodecanoyl-sn-glycerol 3-phosphate => CDP-1,2-didodecanoylglycerol + Diphosphate  (cytosol)
   Genes: WP_089683888.1

5. Phosphatidylglycerol synthase (n-C12:0) (PGSA120), EC 2.7.8.5
   CDP-1,2-didodecanoylglycerol + Glycerol 3-phosphate => CMP + H+ + Phosphatidylglycerophosphate (didodecanoyl, n-C12:0)  (cytosol)
   Genes: WP_089684445.1

6. Phosphatidylglycerol phosphate phosphatase (n-C14:0) (PGPP120), EC 3.1.3.27
   H2O + Phosphatidylglycerophosphate (didodecanoyl, n-C12:0) => Phosphatidylglycerol (didodecanoyl, n-C12:0) + Phosphate  (cytosol)
   Genes: WP_089688304.1 or WP_089688989.1

7. Phosphatidylserine syntase (n-C12:0) (PSSA120), EC 2.7.8.8
   CDP-1,2-didodecanoylglycerol + L-Serine => CMP + H+ + Phosphatidylserine (didodecanoyl, n-C12:0)  (cytosol)
   Genes: WP_089687337.1

8. Phosphatidylserine decarboxylase (n-C12:0) (PSD120), EC 4.1.1.65
   H+ + Phosphatidylserine (didodecanoyl, n-C12:0) => CO2 + Phosphatidylethanolamine (didodecanoyl, n-C12:0)  (cytosol)
   Genes: WP_089687795.1

9. Phosphatidate phosphatase (n-C12:0) (PAPA120)
   H2O + 1,2-didodecanoyl-sn-glycerol 3-phosphate => 1,2-Diacyl-sn-glycerol (didodecanoyl, n-C12:0) + Phosphate  (cytosol)

10. Diacylglycerol kinase (n-C12:0) (DAGK120)
   1,2-Diacyl-sn-glycerol (didodecanoyl, n-C12:0) + ATP => ADP + H+ + 1,2-didodecanoyl-sn-glycerol 3-phosphate  (cytosol)
   Genes: WP_089687023.1

11. Acylphosphatase (C12:0) (APH120)
   Dodecanoly-phosphate (n-C12:0) + H2O => Dodecanoate (n-C12:0) + 2 H+ + Phosphate  (cytosol)
   Genes: WP_089684155.1

12. 2-acyl-glycerophospho-ethanolamine acyltransferase (n-C12:0) (2AGPEAT120)
   2-Acyl-sn-glycero-3-phosphoethanolamine (n-C12:0) + ATP + Dodecanoate (n-C12:0) => AMP + Phosphatidylethanolamine (didodecanoyl, n-C12:0) + Diphosphate  (cytosol)
   Genes: WP_023007108.1

13. 2-acyl-glycerophospho-glycerol acyltransferase (n-C12:0) (2AGPGAT120)
   2-Acyl-sn-glycero-3-phosphoglycerol (n-C12:0) + ATP + Dodecanoate (n-C12:0) => AMP + Phosphatidylglycerol (didodecanoyl, n-C12:0) + Diphosphate  (cytosol)
   Genes: WP_023007108.1

14. Acyl-(acyl carrier protein):phosphate acyltransferase (C14:0) (ACPPAT140)
   H+ + Myristoyl-ACP (n-C14:0ACP) + Phosphate => Acyl carrier protein + Tetradecanoyl-phosphate (n-C14:0)  (cytosol)
   Genes: WP_089682312.1 or (WP_016854353.1 and WP_089682312.1)

15. Acyl-phosphate:glycerol-3-phosphate acyltransferase (C14:0) (APG3PAT140)
   Glycerol 3-phosphate + Tetradecanoyl-phosphate (n-C14:0) => 1-tetradecanoyl-sn-glycerol 3-phosphate + H+ + Phosphate  (cytosol)
   Genes: WP_089685153.1

16. 1-tetradecanoyl-sn-glycerol 3-phosphate O-acyltransferase (n-C14:0) (AGPAT140), EC 2.3.1.51
   1-tetradecanoyl-sn-glycerol 3-phosphate + Myristoyl-ACP (n-C14:0ACP) => Acyl carrier protein + 1,2-ditetradecanoyl-sn-glycerol 3-phosphate  (cytosol)
   Genes: WP_089688495.1

17. CDP-diacylglycerol synthetase (n-C14:0) (DASYN140), EC 2.7.7.41
   CTP + H+ + 1,2-ditetradecanoyl-sn-glycerol 3-phosphate => CDP-1,2-ditetradecanoylglycerol + Diphosphate  (cytosol)

18. Phosphatidylglycerol synthase (n-C14:0) (PGSA140)
   CDP-1,2-ditetradecanoylglycerol + Glycerol 3-phosphate => CMP + H+ + Phosphatidylglycerophosphate (ditetradecanoyl, n-C14:0)  (cytosol)
   Genes: WP_089684445.1

19. Phosphatidylglycerol phosphate phosphatase (n-C14:0) (PGPP140)
   H2O + Phosphatidylglycerophosphate (ditetradecanoyl, n-C14:0) => Phosphatidylglycerol (ditetradecanoyl, n-C14:0) + Phosphate  (cytosol)
   Genes: WP_089688304.1 or WP_089688989.1

20. Phosphatidylserine syntase (n-C14:0) (PSSA140)
   CDP-1,2-ditetradecanoylglycerol + L-Serine => CMP + H+ + Phosphatidylserine (ditetradecanoyl, n-C14:0)  (cytosol)

21. Phosphatidylserine decarboxylase (n-C14:0) (PSD140)
   H+ + Phosphatidylserine (ditetradecanoyl, n-C14:0) => CO2 + Phosphatidylethanolamine (ditetradecanoyl, n-C14:0)  (cytosol)

22. Phosphatidate phosphatase (n-C14:0) (PAPA140)
   H2O + 1,2-ditetradecanoyl-sn-glycerol 3-phosphate => 1,2-Diacyl-sn-glycerol (ditetradecanoyl, n-C14:0) + Phosphate  (cytosol)

23. Diacylglycerol kinase (n-C14:0) (DAGK140)
   1,2-Diacyl-sn-glycerol (ditetradecanoyl, n-C14:0) + ATP => ADP + H+ + 1,2-ditetradecanoyl-sn-glycerol 3-phosphate  (cytosol)
   Genes: WP_089687023.1

24. Acylphosphatase (C14:0) (APH140)
   H2O + Tetradecanoyl-phosphate (n-C14:0) => 2 H+ + Phosphate + Tetradecanoate (n-C14:0)  (cytosol)
   Genes: WP_089684155.1

25. 2-acyl-glycerophospho-ethanolamine acyltransferase (n-C14:0) (2AGPEAT140)
   2-Acyl-sn-glycero-3-phosphoethanolamine (n-C14:0) + ATP + Tetradecanoate (n-C14:0) => AMP + Phosphatidylethanolamine (ditetradecanoyl, n-C14:0) + Diphosphate  (cytosol)
   Genes: WP_023007108.1

26. 2-acyl-glycerophospho-glycerol acyltransferase (n-C14:0) (2AGPGAT140)
   2-Acyl-sn-glycero-3-phosphoglycerol (n-C14:0) + ATP + Tetradecanoate (n-C14:0) => AMP + Phosphatidylglycerol (ditetradecanoyl, n-C14:0) + Diphosphate  (cytosol)
   Genes: WP_023007108.1

27. Acyl-(acyl carrier protein):phosphate acyltransferase (C14:1) (ACPPAT141)
   H+ + Phosphate + Cis-tetradec-7-enoyl-[acyl-carrier protein] (n-C14:1) => Acyl carrier protein + Tetradecanoyl-phosphate (n-C14:1)  (cytosol)
   Genes: WP_089682312.1 or (WP_016854353.1 and WP_089682312.1)

28. Acyl-phosphate:glycerol-3-phosphate acyltransferase (C14:1) (APG3PAT141)
   Glycerol 3-phosphate + Tetradecanoyl-phosphate (n-C14:1) => 1-tetradec-7-enoyl-sn-glycerol 3-phosphate + H+ + Phosphate  (cytosol)
   Genes: WP_089685153.1

29. 1-tetradec-7-enoyl-sn-glycerol 3-phosphate O-acyltransferase (n-C14:1) (AGPAT141), EC 2.3.1.51
   1-tetradec-7-enoyl-sn-glycerol 3-phosphate + Cis-tetradec-7-enoyl-[acyl-carrier protein] (n-C14:1) => Acyl carrier protein + 1,2-ditetradec-7-enoyl-sn-glycerol 3-phosphate  (cytosol)
   Genes: WP_089688495.1

30. CDP-diacylglycerol synthetase (n-C14:1) (DASYN141), EC 2.7.7.41
   CTP + H+ + 1,2-ditetradec-7-enoyl-sn-glycerol 3-phosphate => CDP-1,2-ditetradec-7-enoylglycerol + Diphosphate  (cytosol)

31. Phosphatidylglycerol synthase (n-C14:1) (PGSA141)
   CDP-1,2-ditetradec-7-enoylglycerol + Glycerol 3-phosphate => CMP + H+ + Phosphatidylglycerophosphate (ditetradec-7-enoyl, n-C14:1)  (cytosol)
   Genes: WP_089684445.1

32. Phosphatidylglycerol phosphate phosphatase (n-C14:1) (PGPP141)
   H2O + Phosphatidylglycerophosphate (ditetradec-7-enoyl, n-C14:1) => Phosphatidylglycerol (ditetradec-7-enoyl, n-C14:1) + Phosphate  (cytosol)
   Genes: WP_089688304.1 or WP_089688989.1

33. Phosphatidylserine syntase (n-C14:1) (PSSA141)
   CDP-1,2-ditetradec-7-enoylglycerol + L-Serine => CMP + H+ + Phosphatidylserine (ditetradec-7-enoyl, n-C14:1)  (cytosol)

34. Phosphatidylserine decarboxylase (n-C14:1) (PSD141)
   H+ + Phosphatidylserine (ditetradec-7-enoyl, n-C14:1) => CO2 + Phosphatidylethanolamine (ditetradec-7-enoyl, n-C14:1)  (cytosol)

35. Phosphatidate phosphatase (n-C14:1) (PAPA141)
   H2O + 1,2-ditetradec-7-enoyl-sn-glycerol 3-phosphate => 1,2-Diacyl-sn-glycerol (ditetradec-7-enoyl, n-C14:1) + Phosphate  (cytosol)

36. Diacylglycerol kinase (n-C14:1) (DAGK141)
   1,2-Diacyl-sn-glycerol (ditetradec-7-enoyl, n-C14:1) + ATP => ADP + H+ + 1,2-ditetradec-7-enoyl-sn-glycerol 3-phosphate  (cytosol)
   Genes: WP_089687023.1

37. Acylphosphatase (C14:1) (APH141)
   H2O + Tetradecanoyl-phosphate (n-C14:1) => 2 H+ + Phosphate + Tetradecenoate (n-C14:1)  (cytosol)
   Genes: WP_089684155.1

38. 2-acyl-glycerophospho-ethanolamine acyltransferase (n-C14:1) (2AGPEAT141)
   2-Acyl-sn-glycero-3-phosphoethanolamine (n-C14:1) + ATP + Tetradecenoate (n-C14:1) => AMP + Phosphatidylethanolamine (ditetradec-7-enoyl, n-C14:1) + Diphosphate  (cytosol)
   Genes: WP_023007108.1

39. 2-acyl-glycerophospho-glycerol acyltransferase (n-C14:1) (2AGPGAT141)
   2-Acyl-sn-glycero-3-phosphoglycerol (n-C14:1) + ATP + Tetradecenoate (n-C14:1) => AMP + Phosphatidylglycerol (ditetradec-7-enoyl, n-C14:1) + Diphosphate  (cytosol)
   Genes: WP_023007108.1

40. Acyl-(acyl carrier protein):phosphate acyltransferase (C16:0) (ACPPAT160)
   H+ + Palmitoyl-ACP (n-C16:0ACP) + Phosphate => Acyl carrier protein + Hexadecanoyl-phosphate (n-C16:0)  (cytosol)
   Genes: WP_089682312.1 or (WP_016854353.1 and WP_089682312.1)

41. Acyl-phosphate:glycerol-3-phosphate acyltransferase (C16:0) (APG3PAT160)
   Glycerol 3-phosphate + Hexadecanoyl-phosphate (n-C16:0) => 1-hexadecanoyl-sn-glycerol 3-phosphate + H+ + Phosphate  (cytosol)
   Genes: WP_089685153.1

42. 1-hexadecanoyl-sn-glycerol 3-phosphate O-acyltransferase (n-C16:0) (AGPAT160), EC 2.3.1.51
   1-hexadecanoyl-sn-glycerol 3-phosphate + Palmitoyl-ACP (n-C16:0ACP) => Acyl carrier protein + 1,2-dihexadecanoyl-sn-glycerol 3-phosphate  (cytosol)
   Genes: WP_089688495.1

43. CDP-diacylglycerol synthetase (n-C16:0) (DASYN160), EC 2.7.7.41
   CTP + H+ + 1,2-dihexadecanoyl-sn-glycerol 3-phosphate => CDP-1,2-dihexadecanoylglycerol + Diphosphate  (cytosol)
   Genes: WP_089683888.1

44. CDPPT160
   CDP-1,2-dihexadecanoylglycerol + Myo-Inositol => CMP + H+ + Phosphatidyl 1D myo inositol  (cytosol)

45. Phosphatidylglycerol synthase (n-C16:0) (PGSA160), EC 2.7.8.5
   CDP-1,2-dihexadecanoylglycerol + Glycerol 3-phosphate => CMP + H+ + Phosphatidylglycerophosphate (dihexadecanoyl, n-C16:0)  (cytosol)
   Genes: WP_089684445.1

46. Phosphatidylglycerol phosphate phosphatase (n-C16:0) (PGPP160), EC 3.1.3.27
   H2O + Phosphatidylglycerophosphate (dihexadecanoyl, n-C16:0) => Phosphatidylglycerol (dihexadecanoyl, n-C16:0) + Phosphate  (cytosol)
   Genes: WP_089688304.1 or WP_089688989.1

47. Phosphatidylserine syntase (n-C16:0) (PSSA160), EC 2.7.8.8
   CDP-1,2-dihexadecanoylglycerol + L-Serine => CMP + H+ + Phosphatidylserine (dihexadecanoyl, n-C16:0)  (cytosol)
   Genes: WP_089687337.1

48. Phosphatidylserine decarboxylase (n-C16:0) (PSD160), EC 4.1.1.65
   H+ + Phosphatidylserine (dihexadecanoyl, n-C16:0) => CO2 + Phosphatidylethanolamine (dihexadecanoyl, n-C16:0)  (cytosol)
   Genes: WP_089687795.1

49. Acylphosphatase (C16:0) (APH160)
   H2O + Hexadecanoyl-phosphate (n-C16:0) => 2 H+ + Hexadecanoate (n-C16:0) + Phosphate  (cytosol)
   Genes: WP_089684155.1

50. 2-acyl-glycerophospho-ethanolamine acyltransferase (n-C16:0) (2AGPEAT160), EC 2.3.1.40
   2-Acyl-sn-glycero-3-phosphoethanolamine (n-C16:0) + ATP + Hexadecanoate (n-C16:0) => AMP + Phosphatidylethanolamine (dihexadecanoyl, n-C16:0) + Diphosphate  (cytosol)
   Genes: WP_023007108.1

51. 2-acyl-glycerophospho-glycerol acyltransferase (n-C16:0) (2AGPGAT160)
   2-Acyl-sn-glycero-3-phosphoglycerol (n-C16:0) + ATP + Hexadecanoate (n-C16:0) => AMP + Phosphatidylglycerol (dihexadecanoyl, n-C16:0) + Diphosphate  (cytosol)
   Genes: WP_023007108.1

52. Acyl-(acyl carrier protein):phosphate acyltransferase (C16:1) (ACPPAT161)
   H+ + Cis-hexadec-9-enoyl-[acyl-carrier protein] (n-C16:1) + Phosphate => Acyl carrier protein + Hexadecanoyl-phosphate (n-C16:1)  (cytosol)
   Genes: WP_089682312.1 or (WP_016854353.1 and WP_089682312.1)

53. Acyl-phosphate:glycerol-3-phosphate acyltransferase (C16:1) (APG3PAT161)
   Glycerol 3-phosphate + Hexadecanoyl-phosphate (n-C16:1) => 1-hexadec-9-enoyl-sn-glycerol 3-phosphate + H+ + Phosphate  (cytosol)
   Genes: WP_089685153.1

54. 1-hexadec-7-enoyl-sn-glycerol 3-phosphate O-acyltransferase (n-C16:1) (AGPAT161), EC 2.3.1.51
   1-hexadec-9-enoyl-sn-glycerol 3-phosphate + Cis-hexadec-9-enoyl-[acyl-carrier protein] (n-C16:1) => Acyl carrier protein + 1,2-dihexadec-9-enoyl-sn-glycerol 3-phosphate  (cytosol)
   Genes: WP_089688495.1

55. CDP-diacylglycerol synthetase (n-C16:1) (DASYN161), EC 2.7.7.41
   CTP + H+ + 1,2-dihexadec-9-enoyl-sn-glycerol 3-phosphate => CDP-1,2-dihexadec-9-enoylglycerol + Diphosphate  (cytosol)
   Genes: WP_089683888.1

56. Phosphatidylglycerol synthase (n-C16:1) (PGSA161), EC 2.7.8.5
   CDP-1,2-dihexadec-9-enoylglycerol + Glycerol 3-phosphate => CMP + H+ + Phosphatidylglycerophosphate (dihexadec-9-enoyl, n-C16:1)  (cytosol)
   Genes: WP_089684445.1

57. Phosphatidylglycerol phosphate phosphatase (n-C16:1) (PGPP161), EC 3.1.3.27
   H2O + Phosphatidylglycerophosphate (dihexadec-9-enoyl, n-C16:1) => Phosphatidylglycerol (dihexadec-9-enoyl, n-C16:1) + Phosphate  (cytosol)
   Genes: WP_089688304.1 or WP_089688989.1

58. Phosphatidylserine syntase (n-C16:1) (PSSA161), EC 2.7.8.8
   CDP-1,2-dihexadec-9-enoylglycerol + L-Serine => CMP + H+ + Phosphatidylserine (dihexadec-9-enoyl, n-C16:1)  (cytosol)
   Genes: WP_089687337.1

59. Phosphatidylserine decarboxylase (n-C16:1) (PSD161), EC 4.1.1.65
   H+ + Phosphatidylserine (dihexadec-9-enoyl, n-C16:1) => CO2 + Phosphatidylethanolamine (dihexadec-9enoyl, n-C16:1)  (cytosol)
   Genes: WP_089687795.1

60. Phosphatidate phosphatase (n-C16:1) (PAPA161)
   H2O + 1,2-dihexadec-9-enoyl-sn-glycerol 3-phosphate => 1,2-Diacyl-sn-glycerol (dihexadec-9-enoyl, n-C16:1) + Phosphate  (cytosol)

61. Diacylglycerol kinase (n-C16:1) (DAGK161)
   1,2-Diacyl-sn-glycerol (dihexadec-9-enoyl, n-C16:1) + ATP => ADP + H+ + 1,2-dihexadec-9-enoyl-sn-glycerol 3-phosphate  (cytosol)
   Genes: WP_089687023.1

62. Acylphosphatase (C16:1) (APH161)
   H2O + Hexadecanoyl-phosphate (n-C16:1) => 2 H+ + Hexadecenoate (n-C16:1) + Phosphate  (cytosol)
   Genes: WP_089684155.1

63. 2-acyl-glycerophospho-ethanolamine acyltransferase (n-C16:1) (2AGPEAT161)
   2-Acyl-sn-glycero-3-phosphoethanolamine (n-C16:1) + ATP + Hexadecenoate (n-C16:1) => AMP + Phosphatidylethanolamine (dihexadec-9enoyl, n-C16:1) + Diphosphate  (cytosol)
   Genes: WP_023007108.1

64. 2-acyl-glycerophospho-glycerol acyltransferase (n-C16:1) (2AGPGAT161)
   2-Acyl-sn-glycero-3-phosphoglycerol (n-C16:1) + ATP + Hexadecenoate (n-C16:1) => AMP + Phosphatidylglycerol (dihexadec-9-enoyl, n-C16:1) + Diphosphate  (cytosol)
   Genes: WP_023007108.1

65. Acyl-(acyl carrier protein):phosphate acyltransferase (C18:0) (ACPPAT180)
   H+ + Octadecanoyl-ACP (n-C18:0ACP) + Phosphate => Acyl carrier protein + Octadecanoyl-phosphate (n-C18:0)  (cytosol)
   Genes: WP_089682312.1 or (WP_016854353.1 and WP_089682312.1)

66. Acyl-phosphate:glycerol-3-phosphate acyltransferase (C18:0) (APG3PAT180)
   Glycerol 3-phosphate + Octadecanoyl-phosphate (n-C18:0) => 1-octadecanoyl-sn-glycerol 3-phosphate + H+ + Phosphate  (cytosol)
   Genes: WP_089685153.1

67. 1-octadecanoyl-sn-glycerol 3-phosphate O-acyltransferase (n-C18:0) (AGPAT180), EC 2.3.1.51
   1-octadecanoyl-sn-glycerol 3-phosphate + Octadecanoyl-ACP (n-C18:0ACP) => Acyl carrier protein + 1,2-dioctadecanoyl-sn-glycerol 3-phosphate  (cytosol)
   Genes: WP_089688495.1

68. CDP-diacylglycerol synthetase (n-C18:0) (DASYN180), EC 2.7.7.41
   CTP + H+ + 1,2-dioctadecanoyl-sn-glycerol 3-phosphate => CDP-1,2-dioctadecanoylglycerol + Diphosphate  (cytosol)
   Genes: WP_089683888.1

69. Phosphatidylglycerol synthase (n-C18:0) (PGSA180), EC 2.7.8.5
   CDP-1,2-dioctadecanoylglycerol + Glycerol 3-phosphate => CMP + H+ + Phosphatidylglycerophosphate (dioctadecanoyl, n-C18:0)  (cytosol)
   Genes: WP_089684445.1

70. Phosphatidylglycerol phosphate phosphatase (n-C18:0) (PGPP180), EC 3.1.3.27
   H2O + Phosphatidylglycerophosphate (dioctadecanoyl, n-C18:0) => Phosphatidylglycerol (dioctadecanoyl, n-C18:0) + Phosphate  (cytosol)
   Genes: WP_089688304.1 or WP_089688989.1

71. Phosphatidylserine syntase (n-C18:0) (PSSA180), EC 2.7.8.8
   CDP-1,2-dioctadecanoylglycerol + L-Serine => CMP + H+ + Phosphatidylserine (dioctadecanoyl, n-C18:0)  (cytosol)
   Genes: WP_089687337.1

72. Phosphatidylserine decarboxylase (n-C18:0) (PSD180), EC 4.1.1.65
   H+ + Phosphatidylserine (dioctadecanoyl, n-C18:0) => CO2 + Phosphatidylethanolamine (dioctadecanoyl, n-C18:0)  (cytosol)
   Genes: WP_089687795.1

73. Phosphatidate phosphatase (n-C18:0) (PAPA180)
   H2O + 1,2-dioctadecanoyl-sn-glycerol 3-phosphate => 1,2-Diacyl-sn-glycerol (dioctadecanoyl, n-C18:0) + Phosphate  (cytosol)

74. Diacylglycerol kinase (n-C18:0) (DAGK180)
   1,2-Diacyl-sn-glycerol (dioctadecanoyl, n-C18:0) + ATP => ADP + H+ + 1,2-dioctadecanoyl-sn-glycerol 3-phosphate  (cytosol)
   Genes: WP_089687023.1

75. Acylphosphatase (C18:0) (APH180)
   H2O + Octadecanoyl-phosphate (n-C18:0) => 2 H+ + Octadecanoate (n-C18:0) + Phosphate  (cytosol)
   Genes: WP_089684155.1

76. 2-acyl-glycerophospho-ethanolamine acyltransferase (n-C18:0) (2AGPEAT180), EC 2.3.1.40
   2-Acyl-sn-glycero-3-phosphoethanolamine (n-C18:0) + ATP + Octadecanoate (n-C18:0) => AMP + Phosphatidylethanolamine (dioctadecanoyl, n-C18:0) + Diphosphate  (cytosol)
   Genes: WP_023007108.1

77. 2-acyl-glycerophospho-glycerol acyltransferase (n-C18:0) (2AGPGAT180)
   2-Acyl-sn-glycero-3-phosphoglycerol (n-C18:0) + ATP + Octadecanoate (n-C18:0) => AMP + Phosphatidylglycerol (dioctadecanoyl, n-C18:0) + Diphosphate  (cytosol)
   Genes: WP_023007108.1

78. Acyl-(acyl carrier protein):phosphate acyltransferase (C18:1) (ACPPAT181)
   H+ + Cis-octadec-11-enoyl-[acyl-carrier protein] (n-C18:1) + Phosphate => Acyl carrier protein + Octadecanoyl-phosphate (n-C18:1)  (cytosol)
   Genes: WP_089682312.1 or (WP_016854353.1 and WP_089682312.1)

79. Acyl-phosphate:glycerol-3-phosphate acyltransferase (C18:1) (APG3PAT181)
   Glycerol 3-phosphate + Octadecanoyl-phosphate (n-C18:1) => 1-octadec-11-enoyl-sn-glycerol 3-phosphate + H+ + Phosphate  (cytosol)
   Genes: WP_089685153.1

80. 1-octadec-7-enoyl-sn-glycerol 3-phosphate O-acyltransferase (n-C18:1) (AGPAT181), EC 2.3.1.51
   1-octadec-11-enoyl-sn-glycerol 3-phosphate + Cis-octadec-11-enoyl-[acyl-carrier protein] (n-C18:1) => Acyl carrier protein + 1,2-dioctadec-11-enoyl-sn-glycerol 3-phosphate  (cytosol)
   Genes: WP_089688495.1

81. CDP-diacylglycerol synthetase (n-C18:1) (DASYN181), EC 2.7.7.41
   CTP + H+ + 1,2-dioctadec-11-enoyl-sn-glycerol 3-phosphate => CDP-1,2-dioctadec-11-enoylglycerol + Diphosphate  (cytosol)
   Genes: WP_089683888.1

82. Phosphatidylglycerol synthase (n-C18:1) (PGSA181), EC 2.7.8.5
   CDP-1,2-dioctadec-11-enoylglycerol + Glycerol 3-phosphate => CMP + H+ + Phosphatidylglycerophosphate (dioctadec-11-enoyl, n-C18:1)  (cytosol)
   Genes: WP_089684445.1

83. Phosphatidylglycerol phosphate phosphatase (n-C18:1) (PGPP181), EC 3.1.3.27
   H2O + Phosphatidylglycerophosphate (dioctadec-11-enoyl, n-C18:1) => Phosphatidylglycerol (dioctadec-11-enoyl, n-C18:1) + Phosphate  (cytosol)
   Genes: WP_089688304.1 or WP_089688989.1

84. Phosphatidylserine syntase (n-C18:1) (PSSA181), EC 2.7.8.8
   CDP-1,2-dioctadec-11-enoylglycerol + L-Serine => CMP + H+ + Phosphatidylserine (dioctadec-11-enoyl, n-C18:1)  (cytosol)
   Genes: WP_089687337.1

85. Phosphatidylserine decarboxylase (n-C18:1) (PSD181), EC 4.1.1.65
   H+ + Phosphatidylserine (dioctadec-11-enoyl, n-C18:1) => CO2 + Phosphatidylethanolamine (dioctadec-11-enoyl, n-C18:1)  (cytosol)
   Genes: WP_089687795.1

86. Phosphatidate phosphatase (n-C18:1) (PAPA181)
   H2O + 1,2-dioctadec-11-enoyl-sn-glycerol 3-phosphate => 1,2-Diacyl-sn-glycerol (dioctadec-11-enoyl, n-C18:1) + Phosphate  (cytosol)

87. Diacylglycerol kinase (n-C18:1) (DAGK181)
   1,2-Diacyl-sn-glycerol (dioctadec-11-enoyl, n-C18:1) + ATP => ADP + H+ + 1,2-dioctadec-11-enoyl-sn-glycerol 3-phosphate  (cytosol)
   Genes: WP_089687023.1

88. Acylphosphatase (C18:1) (APH181)
   H2O + Octadecanoyl-phosphate (n-C18:1) => 2 H+ + Octadecenoate (n-C18:1) + Phosphate  (cytosol)
   Genes: WP_089684155.1

89. 2-acyl-glycerophospho-ethanolamine acyltransferase (n-C18:1) (2AGPEAT181)
   2-Acyl-sn-glycero-3-phosphoethanolamine (n-C18:1) + ATP + Octadecenoate (n-C18:1) => AMP + Phosphatidylethanolamine (dioctadec-11-enoyl, n-C18:1) + Diphosphate  (cytosol)
   Genes: WP_023007108.1

90. 2-acyl-glycerophospho-glycerol acyltransferase (n-C18:1) (2AGPGAT181)
   2-Acyl-sn-glycero-3-phosphoglycerol (n-C18:1) + ATP + Octadecenoate (n-C18:1) => AMP + Phosphatidylglycerol (dioctadec-11-enoyl, n-C18:1) + Diphosphate  (cytosol)
   Genes: WP_023007108.1

91. Diacylglycerol kinase (n-C16:0) (DAGK160), EC 2.7.1.107
   1,2-Diacyl-sn-glycerol (dihexadecanoyl, n-C16:0) + ATP => ADP + H+ + 1,2-dihexadecanoyl-sn-glycerol 3-phosphate  (cytosol)
   Genes: WP_089687023.1

92. Glycerophosphodiester phosphodiesterase (Glycerophosphocholine) (GPDDA1), EC 3.1.4.46
   Sn-Glycero-3-phosphocholine + H2O => Choline + Glycerol 3-phosphate + H+  (cytosol)
   Genes: WP_089685483.1 or WP_089686538.1

93. Glycerol-3-phosphate acyltransferase (C12:0) (G3PAT120), EC 2.3.1.15
   Dodecanoyl-ACP (n-C12:0ACP) + Glycerol 3-phosphate => 1-dodecanoyl-sn-glycerol 3-phosphate + Acyl carrier protein  (cytosol)
   Genes: WP_089684963.1